Glucan Metabolism in Nonlabens spongiae JCM 13191
Subsystem of EMBL GEMs Nonlabens spongiae JCM 13191, a genome-scale metabolic model of Nonlabens spongiae JCM 13191. It holds 5 reactions and 2 genes.
The model file names no subsystems; reactions are grouped by the subsystem or pathway that their identifiers have in BiGG, VMH, KEGG or MetaCyc, so a group may be only a fragment of its pathway.

1. Glucan hydrolysis by beta-1,4- and beta-1,3 glucosidase
   3 H2O + Beta-1,3/1,4-glucan (Barley, n=4, Glc beta1->3,4 Glc) → 4 D-Glucose  (cytosol)
   Genes: WP_085767976.1

2. Glucan hydrolysis by beta-1,4- and beta-1,3 glucosidase
   5 H2O + Beta-1,3/1,4-glucan (Barley, n=6, Glc beta1->3,4 Glc) → 6 D-Glucose  (cytosol)
   Genes: WP_085767976.1

3. Glucan hydrolysis by beta-1,4- and beta-1,3 glucosidase
   249 H2O + Beta-1,3/1,4-glucan (Barley, n=1500, Glc beta1->3,4 Glc) → 250 Beta-1,3/1,4-glucan (Barley, n=6, Glc beta1->3,4 Glc)  (extracellular space)
   Genes: WP_085766887.1

4. Glucan hydrolysis by beta-1,4- and beta-1,3 glucosidase
   309 H2O + Beta-1,3/1,4-glucan (Barley, n=1500, Glc beta1->3,4 Glc) → 180 Beta-1,3/1,4-glucan (Barley, n=4, Glc beta1->3,4 Glc) + 130 Beta-1,3/1,4-glucan (Barley, n=6, Glc beta1->3,4 Glc)  (extracellular space)
   Genes: WP_085766887.1

5. Glucan hydrolysis by beta-1,4- and beta-1,3 glucosidase
   374 H2O + Beta-1,3/1,4-glucan (Barley, n=1500, Glc beta1->3,4 Glc) → 375 Beta-1,3/1,4-glucan (Barley, n=4, Glc beta1->3,4 Glc)  (extracellular space)
   Genes: WP_085766887.1